Pathway: D-Amino acid metabolism - Methanocaldococcus vulcanius
KEGG pathway mvu00470
Organism: Methanocaldococcus vulcanius (Prokaryotes > Archaea > Methanobacteriota > Methanocaldococcus)
Projected from a reference pathway through KEGG orthologs, so not all of it need apply to this organism.
Class: Metabolism > Metabolism of other amino acids

[Reactions]
D-Glutamine => D-Glutamate. D-Glutamine + H2O <=> D-Glutamate + Ammonia (R01579, EC 3.5.1.2). Catalysed by phosphoribosylformylglycinamidine synthase subunit PurQ / glutaminase: Metvu_0239.
LL-2,6-Diaminoheptanedioate <=> meso-2,6-Diaminoheptanedioate (R02735, EC 5.1.1.7). Catalysed by diaminopimelate epimerase: Metvu_0929.
meso-2,6-Diaminoheptanedioate => L-Lysine. meso-2,6-Diaminoheptanedioate <=> L-Lysine + CO2 (R00451, EC 4.1.1.20). Catalysed by diaminopimelate decarboxylase: Metvu_1351.
